Pathway: Phosphonate and phosphinate metabolism - Comamonas odontotermitis
KEGG pathway codo00440
Organism: Comamonas odontotermitis (Prokaryotes > Bacteria > Betaproteobacteria > Comamonas)
Genes are placed on KEGG's reference pathway by orthology. The organism may not use every step.
Class: Metabolism > Metabolism of other amino acids

Natural products containing carbon-phosphorous bonds, so-called C-P compounds, are derivatives of phosphonate and phosphinate with substitution of alkyl group for hydrogen of phosphorus-hydrogen bonds. C-P compounds have been found in many organisms, but only protists and bacteria, mostly Actinobacteria, have biosynthetic capacity. A common reaction in the biosynthetic pathway is C-P bond forming reaction from phosphoenolpyruvate (PEP) to phosphonopyruvate (PnPy) catalyzed by PEP phosphomutase. 2-Aminoethylphosphonate (AEP) is the most abundant C-P compound in the natural world. AEP derivatives include phosphonoprotein, phosphonoglycan, and phosphonolipid. Other known C-P compounds are bioactive substances used in medicine (antibiotics) and agriculture (herbicide) such as fosfomycin, FR-33289, rhizocticin, and bialaphos.

Reactions:
* Phosphonoacetaldehyde => Acetaldehyde. Phosphonoacetaldehyde + H2O <=> Acetaldehyde + Orthophosphate (R00747, EC 3.11.1.1). Catalysed by phosphonoacetaldehyde hydrolase: LAD35_09860.
* N-Monomethyl-2-aminoethylphosphonate => Phosphonoacetaldehyde. N-Monomethyl-2-aminoethylphosphonate + Oxygen + H2O <=> Phosphonoacetaldehyde + Methylamine + Hydrogen peroxide (R13384, EC 1.5.3.27). Catalysed by 2-(methylaminoethyl)phosphonate oxidase: LAD35_09865.
* 2-Aminoethylphosphonate => Phosphonoacetaldehyde. 2-Aminoethylphosphonate + Oxygen + H2O <=> Phosphonoacetaldehyde + Ammonia + Hydrogen peroxide (R13389, EC 1.5.3.27). Catalysed by 2-(methylaminoethyl)phosphonate oxidase: LAD35_09865.
